Vesicle trafficking > post-Golgi trafficking > vesicle tethering > Golgin-mediated tethering
Setaria italica, MapMan bin assignment (PLAZA 5.0)

Identifier: 22.3.4.10
Parent bin: Vesicle trafficking > post-Golgi trafficking > vesicle tethering
Child terms with annotated genes: Vesicle trafficking > post-Golgi trafficking > vesicle tethering > Golgin-mediated tethering > golgin (GRIP) (1); Vesicle trafficking > post-Golgi trafficking > vesicle tethering > Golgin-mediated tethering > golgin (CASP) (1); Vesicle trafficking > post-Golgi trafficking > vesicle tethering > Golgin-mediated tethering > golgin (GC1) (1); Vesicle trafficking > post-Golgi trafficking > vesicle tethering > Golgin-mediated tethering > golgin (GC2) (1); Vesicle trafficking > post-Golgi trafficking > vesicle tethering > Golgin-mediated tethering > golgin (GC3/GC4) (1); Vesicle trafficking > post-Golgi trafficking > vesicle tethering > Golgin-mediated tethering > golgin (GC5/TMF) (1); Vesicle trafficking > post-Golgi trafficking > vesicle tethering > Golgin-mediated tethering > golgin (GC6) (1)

Vesicle trafficking > post-Golgi trafficking > vesicle tethering > Golgin-mediated tethering > golgin (GRIP) (1):
Seita.2G311400

Vesicle trafficking > post-Golgi trafficking > vesicle tethering > Golgin-mediated tethering > golgin (CASP) (1):
- Seita.9G119900

Vesicle trafficking > post-Golgi trafficking > vesicle tethering > Golgin-mediated tethering > golgin (GC1) (1):
- Seita.5G314900

Vesicle trafficking > post-Golgi trafficking > vesicle tethering > Golgin-mediated tethering > golgin (GC2) (1):
Seita.3G035000

Vesicle trafficking > post-Golgi trafficking > vesicle tethering > Golgin-mediated tethering > golgin (GC3/GC4) (1):
- Seita.6G133500

Vesicle trafficking > post-Golgi trafficking > vesicle tethering > Golgin-mediated tethering > golgin (GC5/TMF) (1):
- Seita.3G149100

Vesicle trafficking > post-Golgi trafficking > vesicle tethering > Golgin-mediated tethering > golgin (GC6) (1):
Seita.3G343800
